# Spliceosome - Natator depressus (flatback sea turtle)
KEGG pathway nds03040
Organism: Natator depressus (flatback sea turtle) (Eukaryotes > Animals > Reptiles > Testudines)
Projected from a reference pathway through KEGG orthologs, so not all of it need apply to this organism.
Only part of this genome's gene assignments is listed here.
Class: Genetic Information Processing > Transcription

Genes
- SNW1 (141989401): SNW domain-containing protein 1 [K06063]
- PPIE (141974709): peptidyl-prolyl isomerase E (cyclophilin E) [K09564; EC 5.2.1.8]
- PPIH (142000865): peptidyl-prolyl isomerase H (cyclophilin H) [K09567; EC 5.2.1.8]
- PRPF19 (141988711): pre-mRNA-processing factor 19 [K10599; EC 2.3.2.27]
- SNRPB (141997062): small nuclear ribonucleoprotein B and B' [K11086]
- SNRPD1 (141982938): small nuclear ribonucleoprotein D1 [K11087]
- SNRPD3 (141999486): small nuclear ribonucleoprotein D3 [K11088]
- SNRPA (141976729): U1 small nuclear ribonucleoprotein A [K11091]
- SNRPA1 (141994583): U2 small nuclear ribonucleoprotein A' [K11092]
- SNRNP70 (141976689): U1 small nuclear ribonucleoprotein 70kDa [K11093]
- SNRPB2 (141984215): U2 small nuclear ribonucleoprotein B'' [K11094]
- SNRPD2 (141976737): small nuclear ribonucleoprotein D2 [K11096]
- SNRPE (141975492): small nuclear ribonucleoprotein E [K11097]
- SNRPF (141980553): small nuclear ribonucleoprotein F [K11098]
- 141981727: small nuclear ribonucleoprotein F [K11098]
- SART1 (141990541): U4/U6.U5 tri-snRNP-associated protein 1 [K11984]
- LSM2 (141997965): U6 snRNA-associated Sm-like protein LSm2 [K12621]
- LSM3 (141991396): U6 snRNA-associated Sm-like protein LSm3 [K12622]
- LSM4 (141977783): U6 snRNA-associated Sm-like protein LSm4 [K12623]
- LSM5 (141981627): U6 snRNA-associated Sm-like protein LSm5 [K12624]
- LSM6 (141986457): U6 snRNA-associated Sm-like protein LSm6 [K12625]
- LSM7 (141977849): U6 snRNA-associated Sm-like protein LSm7 [K12626]
- LSM8 (141987070): U6 snRNA-associated Sm-like protein LSm8 [K12627]
- PRPF4 (141999957): U4/U6 small nuclear ribonucleoprotein PRP4 [K12662]
- PPIL1 (141975569): peptidyl-prolyl cis-trans isomerase-like 1 [K12733; EC 5.2.1.8]
- HNRNPA1 (141975402): heterogeneous nuclear ribonucleoprotein A1/A3 [K12741]
- HNRNPA3 (141996010): heterogeneous nuclear ribonucleoprotein A1/A3 [K12741]
- DDX46 (141991952): ATP-dependent RNA helicase DDX46/PRP5 [K12811; EC 5.6.2.7]
- DDX39B (141998192): ATP-dependent RNA helicase UAP56/SUB2 [K12812; EC 5.6.2.7]
- DHX16 (141998413): pre-mRNA-splicing factor ATP-dependent RNA helicase DHX16 [K12813; EC 5.6.2.6]
- DHX38 (141996732): pre-mRNA-splicing factor ATP-dependent RNA helicase DHX38/PRP16 [K12815; EC 5.6.2.6]
- DHX8 (141978396): ATP-dependent RNA helicase DHX8/PRP22 [K12818; EC 5.6.2.6]
- DHX15 (141986739): pre-mRNA-splicing factor ATP-dependent RNA helicase DHX15/PRP43 [K12820; EC 5.6.2.6]
- PRPF40B (141975045): pre-mRNA-processing factor 40 [K12821]
- PRPF40A (141995881): pre-mRNA-processing factor 40 [K12821]
- RBM25 (141989190): RNA-binding protein 25 [K12822]
- TCERG1 (141992004): transcription elongation regulator 1 [K12824]
- SF3A1 (141999588): splicing factor 3A subunit 1 [K12825]
- SF3A2 (141978021): splicing factor 3A subunit 2 [K12826]
- SF3A3 (141974572): splicing factor 3A subunit 3 [K12827]
- SF3B1 (141996094): splicing factor 3B subunit 1 [K12828]
- SF3B2 (141990522): splicing factor 3B subunit 2 [K12829]
- SF3B3 (141996418): splicing factor 3B subunit 3 [K12830]
- SF3B4 (141977600): splicing factor 3B subunit 4 [K12831]
- SF3B5 (141984957): splicing factor 3B subunit 5 [K12832]
- SF3B6 (141984443): pre-mRNA branch site protein p14 [K12833]
- PHF5A (141980452): PHD finger-like domain-containing protein 5A [K12834]
- DDX42 (141978705): ATP-dependent RNA helicase DDX42 [K12835; EC 5.6.2.7]
- U2AF1L4 (141977608): splicing factor U2AF 35 kDa subunit [K12836]
- U2AF1 (141997088): splicing factor U2AF 35 kDa subunit [K12836]
- U2AF2 (141976249): splicing factor U2AF 65 kDa subunit [K12837]
- SMNDC1 (141991174): survival of motor neuron-related-splicing factor 30 [K12839]
- RBM17 (141980923): splicing factor 45 [K12840]
- CHERP (141977997): calcium homeostasis endoplasmic reticulum protein [K12841]
- U2SURP (141993953): U2-associated protein SR140 [K12842]
- PRPF3 (141977443): U4/U6 small nuclear ribonucleoprotein PRP3 [K12843]
- PRPF31 (141976224): U4/U6 small nuclear ribonucleoprotein PRP31 [K12844]
- SNU13 (141980461): U4/U6 small nuclear ribonucleoprotein SNU13 [K12845]
- SNRNP27 (141978194): U4/U6.U5 tri-snRNP-associated protein 3 [K12846]
- USP39 (141978068): U4/U6.U5 tri-snRNP-associated protein 2 [K12847]
- ZMAT2 (141992107): U4/U6.U5 tri-snRNP component SNU23 [K12848]
- PRPF38A (141992966): pre-mRNA-splicing factor 38A [K12849]
- PRPF38B (141992305): pre-mRNA-splicing factor 38B [K12850]
- EFTUD2 (141978447): 116 kDa U5 small nuclear ribonucleoprotein component [K12852]
- SNRNP200 (141978247): pre-mRNA-splicing helicase BRR2 [K12854; EC 5.6.2.6]
- PRPF6 (141997066): pre-mRNA-processing factor 6 [K12855]
- PRPF8 (142000528): pre-mRNA-processing factor 8 [K12856]
- DDX23 (141974882): ATP-dependent RNA helicase DDX23/PRP28 [K12858; EC 5.6.2.7]
- TXNL4A (141982549): U5 snRNP protein, DIM1 family [K12859]
- CDC5L (141984418): pre-mRNA-splicing factor CDC5/CEF1 [K12860]
- BCAS2 (141975833): pre-mRNA-splicing factor SPF27 [K12861]
- PLRG1 (141986500): pleiotropic regulator 1 [K12862]
- CWC15 (141989966): protein CWC15 [K12863]
- CTNNBL1 (141997227): beta-catenin-like protein 1 [K12864]
- PQBP1 (141976759): polyglutamine-binding protein 1 [K12865]
- XAB2 (141974997): pre-mRNA-splicing factor SYF1 [K12867]
- CRNKL1 (141985519): crooked neck [K12869]
- ISY1 (141991505): pre-mRNA-splicing factor ISY1 [K12870]
- RBM22 (141991889): pre-mRNA-splicing factor RBM22/SLT11 [K12872]
- BUD31 (141994785): bud site selection protein 31 [K12873]
- AQR (141989302): intron-binding protein aquarius [K12874]
- ACIN1 (141997009): apoptotic chromatin condensation inducer in the nucleus [K12875]
- RBM8A (141977109): RNA-binding protein 8A [K12876]
- MAGOH (141992513): protein mago nashi [K12877]
- THOC1 (141982448): THO complex subunit 1 [K12878]
- THOC2 (141993165): THO complex subunit 2 [K12879]
- THOC3 (141992703): THO complex subunit 3 [K12880]
- ALYREF (141998327): THO complex subunit 4 [K12881]
- NCBP1 (141987869): nuclear cap-binding protein subunit 1 [K12882]
- 141993683: nuclear cap-binding protein subunit 2 [K12883]
- NCBP2 (141993723): nuclear cap-binding protein subunit 2 [K12883]
- RBMX (141993253): heterogeneous nuclear ribonucleoprotein G [K12885]
- SRSF1 (142000587): serine/arginine-rich splicing factor 1 [K12890]
- SRSF2 (141997972): serine/arginine-rich splicing factor 2/8 [K12891]
- SRSF3 (141975526): serine/arginine-rich splicing factor 3 [K12892]
- SRSF4 (141974698): serine/arginine-rich splicing factor 4/5/6 [K12893]
- 141989151: serine/arginine-rich splicing factor 4/5/6 [K12893]
- SRSF5 (141989164): serine/arginine-rich splicing factor 4/5/6 [K12893]
- SRSF6 (141997806): serine/arginine-rich splicing factor 4/5/6 [K12893]
- TRA2A (141983078): transformer-2 protein [K12897]
- TRA2B (141994088): transformer-2 protein [K12897]
- EIF4A3 (141985582): ATP-dependent RNA helicase [K13025; EC 5.6.2.7]
- SF1 (141990617): splicing factor 1 [K13095]
- FUS (141988549): RNA-binding protein FUS [K13098]
- GPKOW (141976879): G patch domain and KOW motifs-containing protein [K13101]
- BUD13 (141976081): pre-mRNA-splicing factor CWC26 [K13106]
- RBMX2 (141993524): RNA-binding motif protein, X-linked 2 [K13107]
- SNIP1 (141974606): smad nuclear-interacting protein 1 [K13108]
- THOC5 (141999210): THO complex subunit 5 [K13174]
- THOC6 (141988432): THO complex subunit 6 [K13175]
- THOC7 (141991372): THO complex subunit 7 [K13176]
- 141985609: U5 spliceosomal RNA [K14279]
- 141990261: U5 spliceosomal RNA [K14279]
- 141993058: U5 spliceosomal RNA [K14279]
- CASC3 (141978689): protein CASC3 [K14323]
- SRSF9 (141999280): serine/arginine-rich splicing factor 9 [K21123]
- YJU2 (141977647): splicing factor YJU2 [K28527]
